A KEGG organism pathway
Organism: Planctellipticum variicoloris (Prokaryotes > Bacteria > Planctomycetota > Planctellipticum)
Genes are placed on KEGG's reference pathway by orthology. The organism may not use every step.

Reaction sequence 1
1. UMP <=> UDP. ATP + UMP <=> ADP + UDP (R00158, EC 2.7.4.22). Catalysed by uridylate kinase: pyrH (SH412_000744).
2. UDP <=> UTP. ATP + UDP <=> ADP + UTP (R00156, EC 2.7.4.6). Catalysed by nucleoside-diphosphate kinase: ndk (SH412_003706).
3. UTP => CTP. ATP + UTP + Ammonia <=> ADP + Orthophosphate + CTP (R00571, EC 6.3.4.2). Catalysed by CTP synthase: SH412_001420. Alternatively: ATP + UTP + L-Glutamine + H2O <=> ADP + Orthophosphate + CTP + L-Glutamate (R00573, EC 6.3.4.2). Catalysed by CTP synthase: SH412_001420.
4. CTP <=> CDP. ATP + CDP <=> ADP + CTP (R00570, EC 2.7.4.6). Catalysed by nucleoside-diphosphate kinase: ndk.

Reaction sequence 2
1. L-Glutamine => Carbamoyl phosphate. 2 ATP + L-Glutamine + HCO3- + H2O <=> 2 ADP + Orthophosphate + L-Glutamate + Carbamoyl phosphate (R00575, EC 6.3.5.5). Catalysed by carbamoyl-phosphate synthase large subunit: carB (SH412_000401); carbamoyl-phosphate synthase small subunit: carA (SH412_003705).
2. Carbamoyl phosphate => N-Carbamoyl-L-aspartate. Carbamoyl phosphate + L-Aspartate <=> Orthophosphate + N-Carbamoyl-L-aspartate (R01397, EC 2.1.3.2). Catalysed by aspartate carbamoyltransferase catalytic subunit: SH412_002948.
3. N-Carbamoyl-L-aspartate <=> (S)-Dihydroorotate. (S)-Dihydroorotate + H2O <=> N-Carbamoyl-L-aspartate (R01993, EC 3.5.2.3). Catalysed by dihydroorotase: SH412_001576, SH412_002138, SH412_002949.
4. (S)-Dihydroorotate <=> Orotate. (S)-Dihydroorotate + Fumarate <=> Orotate + Succinate (R01867, EC 1.3.98.1). Catalysed by dihydroorotate dehydrogenase (fumarate): SH412_002980. Alternatively: (S)-Dihydroorotate + NAD+ <=> Orotate + H+ + NADH (R01869, EC 1.3.1.14). Catalysed by dihydroorotate dehydrogenase electron transfer subunit: SH412_000342; dihydroorotate dehydrogenase (NAD+) catalytic subunit: SH412_001444.
5. Orotate + 5-Phospho-alpha-D-ribose 1-diphosphate <=> Orotidine 5'-phosphate. Orotidine 5'-phosphate + Diphosphate <=> Orotate + 5-Phospho-alpha-D-ribose 1-diphosphate (R01870, EC 2.4.2.10). Catalysed by orotate phosphoribosyltransferase: pyrE (SH412_004491).
6. Orotidine 5'-phosphate => UMP. Orotidine 5'-phosphate <=> UMP + CO2 (R00965, EC 4.1.1.23). Catalysed by orotidine-5'-phosphate decarboxylase: pyrF (SH412_004308).

Reaction sequence 3 (genes listed for only part of it)
1. UDP => dUDP. dUDP + Thioredoxin disulfide + H2O <=> Thioredoxin + UDP (R02018, EC 1.17.4.1). Catalysed by ribonucleoside-diphosphate reductase alpha chain: SH412_000256.
2. dUDP <=> dUTP. ATP + dUDP <=> ADP + dUTP (R02331, EC 2.7.4.6). Catalysed by nucleoside-diphosphate kinase: ndk.
3. dUTP => dUMP. Reaction R02100. No gene is listed for this step.
4. dUMP => dTMP. 5,10-Methylenetetrahydrofolate + dUMP + NADPH + H+ <=> Tetrahydrofolate + dTMP + NADP+ (R06613, EC 2.1.1.148). Catalysed by thymidylate synthase (FAD): thyX (SH412_004140).
5. dTMP => dTDP. ATP + dTMP <=> ADP + dTDP (R02094, EC 2.7.4.9). Catalysed by dTMP kinase: tmk (SH412_003088).
6. dTDP <=> dTTP. ATP + dTDP <=> ADP + dTTP (R02093, EC 2.7.4.6). Catalysed by nucleoside-diphosphate kinase: ndk.

Reaction sequence 4
1. ADP => dADP. dADP + Thioredoxin disulfide + H2O <=> Thioredoxin + ADP (R02017, EC 1.17.4.1). Catalysed by ribonucleoside-diphosphate reductase alpha chain: SH412_000256.
2. dADP => dATP. ATP + dADP <=> ADP + dATP (R01137, EC 2.7.4.6). Catalysed by nucleoside-diphosphate kinase: ndk.
3. New starting compound: GDP => dGDP. dGDP + Thioredoxin disulfide + H2O <=> GDP + Thioredoxin (R02019, EC 1.17.4.1). Catalysed by ribonucleoside-diphosphate reductase alpha chain: SH412_000256.
4. dGDP => dGTP. ATP + dGDP <=> ADP + dGTP (R01857, EC 2.7.4.6). Catalysed by nucleoside-diphosphate kinase: ndk.
5. New starting compound: CDP => dCDP. dCDP + Thioredoxin disulfide + H2O <=> Thioredoxin + CDP (R02024, EC 1.17.4.1). Catalysed by ribonucleoside-diphosphate reductase alpha chain: SH412_000256.
6. dCDP <=> dCTP. ATP + dCDP <=> ADP + dCTP (R02326, EC 2.7.4.6). Catalysed by nucleoside-diphosphate kinase: ndk.
7. New starting compound: UDP => dUDP. Reaction R02018 (SH412_000256), as in step 1 of reaction sequence 3.
8. dUDP <=> dUTP. Reaction R02331 (ndk), as in step 2 of reaction sequence 3.

Further reactions
* UMP => Uridine. UMP + H2O <=> Uridine + Orthophosphate (R00963, EC 3.1.3.5). Catalysed by 5'-nucleotidase: SH412_005237; 5'/3'-nucleotidase: surE (SH412_005457).
* dUMP => dUDP. ATP + dUMP <=> ADP + dUDP (R02098, EC 2.7.4.9). Catalysed by dTMP kinase: tmk.
* dUMP => Deoxyuridine. dUMP + H2O <=> Deoxyuridine + Orthophosphate (R02102, EC 3.1.3.5). Catalysed by 5'-nucleotidase: SH412_005237; 5'/3'-nucleotidase: surE.
* dTMP => Thymidine. dTMP + H2O <=> Thymidine + Orthophosphate (R01569, EC 3.1.3.5). Catalysed by 5'-nucleotidase: SH412_005237; 5'/3'-nucleotidase: surE.
* dTTP => dTMP. dTTP + H2O <=> dTMP + Diphosphate (R11323, EC 3.6.1.9, 3.6.1.-). Catalysed by nucleoside triphosphate diphosphatase: mazG (SH412_001843); nucleoside triphosphate pyrophosphatase: SH412_001190.
* UTP => UMP. UTP + H2O <=> UMP + Diphosphate (R00662, EC 3.6.1.9, 3.6.1.-). Catalysed by nucleoside triphosphate diphosphatase: mazG; nucleoside triphosphate pyrophosphatase: SH412_001190.
* CTP => CMP. CTP + H2O <=> CMP + Diphosphate (R00515, EC 3.6.1.9, 3.6.1.-). Catalysed by nucleoside triphosphate diphosphatase: mazG; nucleoside triphosphate pyrophosphatase: SH412_001190.
* Cytosine => Uracil. Cytosine + H2O <=> Uracil + Ammonia (R00974, EC 3.5.4.1). Catalysed by cytosine/creatinine deaminase: SH412_003208.
* CMP => Cytidine. CMP + H2O <=> Cytidine + Orthophosphate (R00511, EC 3.1.3.5). Catalysed by 5'-nucleotidase: SH412_005237; 5'/3'-nucleotidase: surE.
* CMP <=> CDP. ATP + CMP <=> ADP + CDP (R00512, EC 2.7.4.25). Catalysed by CMP/dCMP kinase: cmk (SH412_002091).
* dCMP => Deoxycytidine. dCMP + H2O <=> Deoxycytidine + Orthophosphate (R01664, EC 3.1.3.5). Catalysed by 5'-nucleotidase: SH412_005237; 5'/3'-nucleotidase: surE.
* dCMP <=> dCDP. ATP + dCMP <=> ADP + dCDP (R01665, EC 2.7.4.25). Catalysed by CMP/dCMP kinase: cmk.
* 2'-Deoxy-5-hydroxymethylcytidine-5'-diphosphate => 2'-Deoxy-5-hydroxymethylcytidine-5'-triphosphate. 2'-Deoxy-5-hydroxymethylcytidine-5'-diphosphate + ATP <=> 2'-Deoxy-5-hydroxymethylcytidine-5'-triphosphate + ADP (R00139, EC 2.7.4.6). Catalysed by nucleoside-diphosphate kinase: ndk.
* dCTP => dUTP. dCTP + H2O <=> dUTP + Ammonia (R02325, EC 3.5.4.13). Catalysed by dCTP deaminase: dcd (SH412_001839).
* 5-Methylcytosine => Thymine. 5-Methylcytosine + H2O <=> Thymine + Ammonia (R01411, EC 3.5.4.1). Catalysed by cytosine/creatinine deaminase: SH412_003208.
* 3'-UMP => Uridine. 3'-UMP + H2O <=> Uridine + Orthophosphate (R01877, EC 3.1.3.6). Catalysed by 5'/3'-nucleotidase: surE.
* 3'-CMP => Cytidine. 3'-CMP + H2O <=> Cytidine + Orthophosphate (R02370, EC 3.1.3.6). Catalysed by 5'/3'-nucleotidase: surE.

Name of this pathway: Pyrimidine metabolism - Planctellipticum variicoloris
KEGG pathway pvar00240
Class: Metabolism > Nucleotide metabolism

Modules complete in this genome
* Pyrimidine ribonucleotide biosynthesis, UMP => UDP/UTP,CDP/CTP (M00052)
